DUMP biosynthesis in Microvirga guangxiensis

Class: Pyrimidine metabolism. Proteins placed by automatic annotation (unreviewed entries).

Sub-pathway: dUMP from dCTP (dUTP route)
Step 2 of 2: dUTP diphosphatase (EC 3.6.1.23). Genes: dut (SAMN02927923_01518, A0A1G5GK94)
  dUTP + H2O = dUMP + diphosphate + H(+) [RHEA:10248]
